Organism: Glutamicibacter soli. Proteins placed by automatic annotation (unreviewed entries).

Sub-pathway: 5-phospho-alpha-D-ribose 1-diphosphate from D-ribose 5-phosphate (route I)
Step 1 of 1: ribose-phosphate diphosphokinase (EC 2.7.6.1). Genes: prs (C1H84_05305, A0A365YKC8)
  D-ribose 5-phosphate + ATP = 5-phospho-alpha-D-ribose 1-diphosphate + AMP + H(+) [RHEA:15609]

Pathway: 5-phospho-alpha-D-ribose 1-diphosphate biosynthesis (metabolic intermediate biosynthesis) in Glutamicibacter soli.
